Pyridoxal 5'-phosphate salvage in Sphingomonas parva (ex Maeng et al. 2020)

Class: Cofactor metabolism. Proteins placed by automatic annotation (unreviewed entries).

Sub-pathway: pyridoxal 5'-phosphate from pyridoxine 5'-phosphate
Step 1 of 1: pyridoxal 5'-phosphate synthase (EC 1.4.3.5). Genes: pdxH (E2493_12580, A0A4Y8ZPU5)
  pyridoxine 5'-phosphate + O2 = pyridoxal 5'-phosphate + H2O2 [RHEA:15149]
  pyridoxamine 5'-phosphate + O2 + H2O = pyridoxal 5'-phosphate + H2O2 + NH4(+) [RHEA:15817]
